Nicotinate and nicotinamide metabolism - Leguminivora glycinivorella (soybean pod borer)
KEGG pathway lgly00760
Organism: Leguminivora glycinivorella (soybean pod borer) (Eukaryotes > Animals > Insects > Lepidoptera)
The steps and any description are KEGG's general ones. This genome's genes are matched to them by orthology.
Class: Metabolism > Metabolism of cofactors and vitamins

Reactions:
Nicotinate D-ribonucleotide <=> Deamino-NAD+. ATP + Nicotinate D-ribonucleotide <=> Diphosphate + Deamino-NAD+ (R03005, EC 2.7.7.1, 2.7.7.18). Catalysed by nicotinamide mononucleotide adenylyltransferase: Nmnat (125238316).
Deamino-NAD+ => NAD+. ATP + Deamino-NAD+ + L-Glutamine + H2O <=> AMP + Diphosphate + NAD+ + L-Glutamate (R00257, EC 6.3.5.1). Catalysed by NAD+ synthase (glutamine-hydrolysing): Nadsyn (125228459).
Nicotinate D-ribonucleotide <=> Nicotinate. Nicotinate D-ribonucleotide + Diphosphate + ADP + Orthophosphate <=> Nicotinate + 5-Phospho-alpha-D-ribose 1-diphosphate + ATP + H2O + H+ (R01724, EC 6.3.4.21). Catalysed by nicotinate phosphoribosyltransferase: Naprt (125225376).
Nicotinate D-ribonucleotide => Nicotinate D-ribonucleoside. Nicotinate D-ribonucleotide + H2O <=> Nicotinate D-ribonucleoside + Orthophosphate (R03346, EC 3.1.3.5). Catalysed by 5'-nucleotidase: Nt5b (125229709), 125237722.
Nicotinate D-ribonucleoside <=> Nicotinate. Nicotinate D-ribonucleoside + Orthophosphate <=> Nicotinate + alpha-D-Ribose 1-phosphate + H+ (R02295, EC 2.4.2.1). Catalysed by purine-nucleoside phosphorylase: 125232237.
Nicotinate D-ribonucleoside => Nicotinate D-ribonucleotide. Nicotinate D-ribonucleotide + ADP <=> Nicotinate D-ribonucleoside + ATP (R03347, EC 2.7.1.173). Catalysed by nicotinamide/nicotinate riboside kinase: 125240978.
NAD+ => Nicotinamide. NAD+ + H2O <=> Nicotinamide + ADP-ribose (R00102, EC 3.2.2.6). Catalysed by NAD(+) hydrolase SARM1: Sarm (125228293).
Nicotinamide D-ribonucleotide <=> NAD+. ATP + Nicotinamide D-ribonucleotide <=> Diphosphate + NAD+ (R00137, EC 2.7.7.1, 2.7.7.18). Catalysed by nicotinamide mononucleotide adenylyltransferase: Nmnat.
NAD+ => NADP+. ATP + NAD+ <=> ADP + NADP+ (R00104, EC 2.7.1.23). Catalysed by NAD+ kinase: 125230899, Nadk2 (125238693).
NAD+ => Nicotinamide. NAD+ + Histone N6-acetyl-L-lysine + H2O <=> Nicotinamide + Histone-L-lysine + O-Acetyl-ADP-ribose + H+ (R10633, EC 2.3.1.286). Catalysed by NAD-dependent protein deacetylase sirtuin 2: Sirt2 (125232527); NAD-dependent protein deacetylase/lipoamidase sirtuin 4: Sirt4 (125236447); NAD-dependent protein deacetylase sirtuin 5: 125224936, 125242193; NAD-dependent protein deacetylase sirtuin 6: Sirt6 (125234127).
NAD+ => Nicotinamide. NAD+ + Protein N6-acetyl-L-lysine + H2O <=> Nicotinamide + Protein lysine + O-Acetyl-ADP-ribose + H+ (R10634, EC 2.3.1.286). Catalysed by NAD-dependent protein deacetylase sirtuin 2: Sirt2; NAD-dependent protein deacetylase/lipoamidase sirtuin 4: Sirt4; NAD-dependent protein deacetylase sirtuin 5: 125224936, 125242193; NAD-dependent protein deacetylase sirtuin 6: Sirt6.
NAD+ <=> NADP+. NADPH + NAD+ + H+ <=> NADP+ + NADH + H+ (R13176, EC 7.1.1.1). Catalysed by proton-translocating NAD(P)+ transhydrogenase: 125241763.
Nicotinamide D-ribonucleotide => Nicotinamide-beta-riboside. Nicotinamide D-ribonucleotide + H2O <=> Nicotinamide-beta-riboside + Orthophosphate (R02323, EC 3.1.3.5). Catalysed by 5'-nucleotidase: Nt5b, 125237722.
Nicotinamide-beta-riboside <=> Nicotinamide. Nicotinamide-beta-riboside + Orthophosphate <=> Nicotinamide + alpha-D-Ribose 1-phosphate (R02294, EC 2.4.2.1). Catalysed by purine-nucleoside phosphorylase: 125232237.
Nicotinamide-beta-riboside => Nicotinamide D-ribonucleotide. ATP + Nicotinamide-beta-riboside <=> ADP + Nicotinamide D-ribonucleotide (R02324, EC 2.7.1.22). Catalysed by nicotinamide/nicotinate riboside kinase: 125240978.
